A KEGG organism pathway
Organism: Candidate division WWE3 bacterium RAAC2_WWE3_1 (Prokaryotes > Bacteria > Bacteria incertae sedis > Bacteria candidate phyla)
Derived from the reference map by orthology, which does not show that the pathway is active here.

## Genes
  P147_WWE3C01G0795: UDP-phosphate alpha-N-acetylglucosaminyltransferase [K02851; EC 2.7.8.33, 2.7.8.35]

The pathway described above: Exopolysaccharide biosynthesis - Candidate division WWE3 bacterium RAAC2_WWE3_1
KEGG pathway wwe00543
Class: Metabolism > Glycan biosynthesis and metabolism

Extracellular polysaccharides or exopolysaccharides (EPS) are diverse macromolecules synthesized by microorganisms and secreted into the surrounding environment. Major parts of biofilms for bacterial communities are formed by exopolysaccharides, such as colonic acid, alginate, Psl polysaccharide, poly-N-acetyl-glucosamine and vibrio polysaccharide. Other examples of EPSs include amylovoran and stewartan in plant-pathogenic bacteria, as well as industrially used xanthan.
